UDP-L-rhamnose biosynthesis

Organism: Solanum lycopersicum
Source: LycoCyc Gramene table (computationally predicted pathway/genome database)

Identifier: PWY-3261
Synonyms: UDP-L-rhamnose biosynthesis
Pathway class: UDP-sugar Biosynthesis
Evidence in the reference record: computational

Summary (from the reference record of this pathway):
General Information: L-Rhamnose is a component of the plant cell wall pectic polysaccharides rhamnogalacturonan I and rhamnogalacturonan II and is also present in diverse secondary metabolites incliding anthocyanins, flavonoids and triterpenoids. Rhamnosyl transferases have been shown to utilize UDP-β-L-rhamnose as the donor substrate [PMID 1939145, 15020741], although in mung bean (Vigna radiata), both dTDP-β-L-Rhamnose and UDP-β-L-rhamnose were reported to act as sugar donors for the rhamnosylation of flavonoids [PMID 13864832]. In general UDP-D-glucose is used in plants rather than dTDP-D-glucose as a precursor in the de novo synthesis of L-rhamnose. Pathway Characteristics: Although the biosynthesis of UDP-L-rhamnose from UDP-D-glucose in Arabidopsis is thought to occur in one step through trifunctional enzymes (see reaction UDP-α-D-glucose + NADPH + H+ = UDP-L-rhamnose + NADP+ + H2O) [PMID 11554483], a second route has been postulated which presumes two enzymatic steps: first the conversion of UDP-D-glucose into UDP-4-keto-6-deoxy-L-mannose via an unidentified UDP-D-glucose-4,6-dehydratase followed by a final conversion to UDP-L-rhamnose via NRS/ER, an enzyme which has been shown to be able to catalyse in vitro the conversion of UDP-4-keto-6-deoxy-L-mannose into UDP-L-rhamnose [PMID 15020741]. To date RHM1 (a paralog of MUM4 which has been postulated to have the trifunctional activity mention hereabove) has been shown to possess a dehydratase domain that can catalyze the conversion of UDP-D-glucose into the reaction intermediate UDP-4-dehydro-6-deoxy-D-glucose; the enzyme could not however be fully expressed in E. coli [PMID 16766693].

Reaction steps:
1. UDP-α-D-glucose => H2O + UDP-4-dehydro-6-deoxy-α-D-glucose (EC 4.2.1.76; UDP-GLUCOSE-46-DEHYDRATASE-RXN)
   enzyme: UDP-glucose 4,6-dehydratase, encoded by SGN-U583632, SGN-U565144, SGN-U565143
2. UDP-4-dehydro-6-deoxy-α-D-glucose <=> UDP-4-dehydro-β-L-rhamnose (EC 5.1.3; RXN-18332)
   no enzyme is linked to this step in the database
3. UDP-4-dehydro-β-L-rhamnose + NADPH + H+ => UDP-β-L-rhamnose + NADP+ (EC 1.1.1; RXN-10740)
   no enzyme is linked to this step in the database

Genes (3): SGN-U583632, SGN-U565144, SGN-U565143
